Organism: Takifugu bimaculatus. Proteins placed by automatic annotation (unreviewed entries).

Sub-pathway: S-adenosylmethioninamine from S-adenosyl-L-methionine
Step 1 of 1: adenosylmethionine decarboxylase (EC 4.1.1.50). Genes: fugu_017282 (A0A4Z2BQK9)
  S-adenosyl-L-methionine + H(+) = S-adenosyl 3-(methylsulfanyl)propylamine + CO2 [RHEA:15981]

Pathway: S-adenosylmethioninamine biosynthesis (amine and polyamine biosynthesis) in Takifugu bimaculatus.
